EMBL GEMs Paracoccus sphaerophysae HAMBI 3106: Polyprenyl Metabolism
Organism: Paracoccus sphaerophysae HAMBI 3106
3 reactions and 2 genes.
The model file names no subsystems; reactions are grouped by the subsystem or pathway that their identifiers have in BiGG, VMH, KEGG or MetaCyc, so a group may be only a fragment of its pathway.

1. Decaprenyl synthase (DPPS), EC 2.5.1.91
   Farnesyl diphosphate + 7 Isopentenyl diphosphate → 7 Diphosphate + All trans Decaprenyl diphosphate  (cytosol)
   Genes: WP_036717778.1

2. Undecaprenyl-diphosphate synthase (UDPDPS)
   Isopentenyl diphosphate + All trans Decaprenyl diphosphate → Diphosphate + Undecaprenyl diphosphate  (cytosol)
   Genes: WP_036717778.1

3. 2C-methyl-D-erythritol 2,4 cyclodiphosphate dehydratase (MECDPDH)
   2-C-methyl-D-erythritol 2,4-cyclodiphosphate + H+ → 1-hydroxy-2-methyl-2-(E)-butenyl 4-diphosphate + H2O  (cytosol)
   Genes: WP_036716511.1

Genes: WP_036717778.1, WP_036716511.1